Tricarboxylic acid cycle in Halopseudomonas bauzanensis

Class: Carbohydrate metabolism. Proteins placed by automatic annotation (unreviewed entries).

Sub-pathway: succinate from succinyl-CoA (ligase route)
Step 1 of 1: succinate--CoA ligase (ADP-forming) (EC 6.2.1.5); succinate--CoA ligase (GDP-forming) (EC 6.2.1.4). Genes: sucC (SAMN04487855_2446, A0A031M9L2), sucD (SAMN04487855_2445, A0A031MB48)
  succinate + ATP + CoA = succinyl-CoA + ADP + phosphate [RHEA:17661]
  GTP + succinate + CoA = succinyl-CoA + GDP + phosphate [RHEA:22120]

Sub-pathway: fumarate from succinate (eukaryal route)
Step 1 of 1: succinate dehydrogenase (EC 1.3.5.1). Genes: SAMN04487855_2452 (A0A031MB53)
  a quinone + succinate = fumarate + a quinol [RHEA:40523]

Sub-pathway: (S)-malate from fumarate
Step 1 of 1: fumarate hydratase (EC 4.2.1.2). Genes: fumC (SAMN04487855_2554, A0A1H9VDF4)
  (S)-malate = fumarate + H2O [RHEA:12460]

Sub-pathway: oxaloacetate from (S)-malate (quinone route)
Step 1 of 1: malate dehydrogenase (quinone) (EC 1.1.5.4). Genes: mqo (SAMN04487855_2983, A0A031MFX2), mqo (SAMN04487855_0851, A0A031MG53), mqo (SAMN04487855_1714, A0A1I4LU55)
  (S)-malate + a quinone = a quinol + oxaloacetate [RHEA:46012]

Sub-pathway: isocitrate from oxaloacetate
Step 1 of 2: citrate synthase (unknown stereospecificity) (EC 2.3.3.16); citrate (Si)-synthase (EC 2.3.3.1). Genes: SAMN04487855_2455 (A0A031MBX6)
  oxaloacetate + acetyl-CoA + H2O = citrate + CoA + H(+) [RHEA:16845]
Step 1 of 2: citrate synthase (unknown stereospecificity) (EC 2.3.3.16); citrate (Si)-synthase (EC 2.3.3.1); 2-methylcitrate synthase (EC 2.3.3.5). Genes: SAMN04487855_2304 (A0A1I4N3D1)
  oxaloacetate + acetyl-CoA + H2O = citrate + CoA + H(+) [RHEA:16845]
  propanoyl-CoA + oxaloacetate + H2O = (2S,3S)-2-methylcitrate + CoA + H(+) [RHEA:23780]
Step 2 of 2: aconitate hydratase (EC 4.2.1.3). Genes: SAMN04487855_2388 (A0A1H9UTZ9)
  citrate = D-threo-isocitrate [RHEA:10336]
Step 2 of 2: aconitate hydratase (EC 4.2.1.3); 2-methylisocitrate dehydratase (EC 4.2.1.99). Genes: SAMN04487855_0206 (A0A1I4IU73)
  citrate = D-threo-isocitrate [RHEA:10336]
  (2S,3R)-3-hydroxybutane-1,2,3-tricarboxylate = 2-methyl-cis-aconitate + H2O [RHEA:17941]

Not placed at a step:
Other members. Genes: SAMN04487855_2453 (A0A031M9L7)
